Organism: Streptomyces stelliscabiei. Proteins placed by automatic annotation (unreviewed entries).

Member: ribonucleoside-diphosphate reductase (EC 1.17.4.1). Genes: H4687_006290 (A0A8I0P5N7), H4687_006289 (A0A8I0P8D6)
  a 2'-deoxyribonucleoside 5'-diphosphate + [thioredoxin]-disulfide + H2O = a ribonucleoside 5'-diphosphate + [thioredoxin]-dithiol [RHEA:23252]

Pathway: DNA replication (genetic information processing) in Streptomyces stelliscabiei.
